L-methionine biosynthesis via de novo pathway in Arthrobacter terricola

Class: Amino-acid biosynthesis. Proteins placed by automatic annotation (unreviewed entries).

Sub-pathway: L-homocysteine from O-succinyl-L-homoserine
Step 1 of 1. Genes: metZ (E1809_13680, A0A4R5KIK9)
  O-succinyl-L-homoserine + hydrogen sulfide = L-homocysteine + succinate [RHEA:27826]

Sub-pathway: L-homoserine from L-aspartate
Step 1 of 3: aspartate kinase (EC 2.7.2.4). Genes: E1809_18435 (A0A4R5KAS8), E1809_04375 (A0A4R5KWK6)
  L-aspartate + ATP = 4-phospho-L-aspartate + ADP [RHEA:23776]
Step 2 of 3: aspartate-semialdehyde dehydrogenase (EC 1.2.1.11). Genes: asd (E1809_01290, A0A4V6PIM5)
  L-aspartate 4-semialdehyde + phosphate + NADP(+) = 4-phospho-L-aspartate + NADPH + H(+) [RHEA:24284]
Step 3 of 3: homoserine dehydrogenase (EC 1.1.1.3). Genes: E1809_09570 (A0A4R5KNU5)
  L-homoserine + NAD(+) = L-aspartate 4-semialdehyde + NADH + H(+) [RHEA:15757]
  L-homoserine + NADP(+) = L-aspartate 4-semialdehyde + NADPH + H(+) [RHEA:15761]

Sub-pathway: L-methionine from L-homocysteine (MetE route)
Step 1 of 1: 5-methyltetrahydropteroyltriglutamate--homocysteine S-methyltransferase (EC 2.1.1.14). Genes: metE (E1809_04585, A0A4R5KXM3)
  5-methyltetrahydropteroyltri-L-glutamate + L-homocysteine = tetrahydropteroyltri-L-glutamate + L-methionine [RHEA:21196]

Sub-pathway: O-acetyl-L-homoserine from L-homoserine
Step 1 of 1: homoserine O-acetyltransferase (EC 2.3.1.31). Genes: metXA (E1809_03305, A0A4R5L0N5)
  L-homoserine + acetyl-CoA = O-acetyl-L-homoserine + CoA [RHEA:13701]
